MapMan bin: Amino acid metabolism > biosynthesis > aspartate family > asparagine > L-asparaginase
Species: Galdieria sulphuraria
Database: MapMan bin assignment (Mercator4 X4, Ensembl Plants 39)
Identifier: 4.1.2.1.2
Parent bin: Amino acid metabolism > biosynthesis > aspartate family > asparagine

Genes assigned to this bin (1):
- Gasu_36430 (L-asparaginase)
